Pathway: Two-component system - Gallibacterium salpingitidis
KEGG pathway gss02020
Organism: Gallibacterium salpingitidis (Prokaryotes > Bacteria > other Gammaproteobacteria > Gallibacterium)
Projected from a reference pathway through KEGG orthologs, so not all of it need apply to this organism.
Class: Environmental Information Processing > Signal transduction

Two-component signal transduction systems enable bacteria to sense, respond, and adapt to changes in their environment or in their intracellular state. Each two-component system consists of a sensor protein-histidine kinase (HK) and a response regulator (RR). In the prototypical two-component pathway, the sensor HK phosphorylates its own conserved His residue in response to a signal(s) in the environment. Subsequently, the phosphoryl group of HK is transferred onto a specific Asp residue on the RR. The activated RR can then effect changes in cellular physiology, often by regulating gene expression. Two-component pathways thus often enable cells to sense and respond to stimuli by inducing changes in transcription.

[Interactions and regulation (reference wiring, genes placed by orthology)]
* Orthophosphate is linked to phoR (relation type not given).
* phoR activates phoB by phosphorylation.
* Nitrate/Nitrite is linked to narQ (relation type not given).
* narQ activates NYR30_04805 [narP] by phosphorylation.
* NYR30_04805 [narP] induces expression of fdnG.
* D-Glucose 6-phosphate is linked to NYR30_02950 [uhpC]/NYR30_03255 [uhpC]/NYR30_08765 [uhpC] (relation type not given).
* NYR30_02950 [uhpC]/NYR30_03255 [uhpC]/NYR30_08765 [uhpC] activates uhpB.
* uhpB activates uhpA by phosphorylation.
* uhpA induces expression of uhpT.
* cpxA activates cpxR by phosphorylation.
* Ubiquinone/Menaquinone/2-Demethylmenaquinone inhibits NYR30_09990 [arcB].
* NYR30_09990 [arcB] activates arcA by phosphorylation.
* glnD activates glnB.
* NYR30_00775 [pgtC] activates NYR30_00770 [pgtB].
* NYR30_00770 [pgtB] activates NYR30_00765 [pgtA] by phosphorylation.
* Tetrathionate is linked to NYR30_12515 [ttrS] (relation type not given).
* NYR30_12515 [ttrS] activates NYR30_12520 [ttrR] by phosphorylation.
* NYR30_12520 [ttrR] induces expression of NYR30_12500 [ttrA], ttrB and nrfD.

[Genes]
* phoR (NYR30_12295): phosphate regulon sensor histidine kinase PhoR [K07636; EC 2.7.13.3]
* phoB (NYR30_12290): phosphate regulon transcriptional regulator PhoB [K07657]
* pstS (NYR30_12270): phosphate ABC transporter substrate-binding protein PstS [K02040]
* cpxA (NYR30_10130): envelope stress sensor histidine kinase CpxA [K07640; EC 2.7.13.3]
* cpxR (NYR30_10125): envelope stress response regulator transcription factor CpxR [K07662]
* NYR30_09990: ATP-binding protein [K07648; EC 2.7.13.3]
* arcA (NYR30_08940): two-component system response regulator ArcA [K07773]
* NYR30_00985: tripartite tricarboxylate transporter permease [K07793]
* dnaA (NYR30_01450): chromosomal replication initiator protein DnaA [K02313]
* NYR30_01660: anaerobic C4-dicarboxylate transporter [K07792]
* NYR30_09500: anaerobic C4-dicarboxylate transporter [K07792]
* narQ (NYR30_11985): nitrate/nitrite two-component system sensor histidine kinase NarQ [K07674; EC 2.7.13.3]
* NYR30_04805: response regulator [K07685]
* fdnG (NYR30_09145): formate dehydrogenase-N subunit alpha [K08348; EC 1.17.5.3]
* frdA (NYR30_02030): fumarate reductase (quinol) flavoprotein subunit [K00244; EC 1.3.5.1]
* NYR30_02035: succinate dehydrogenase/fumarate reductase iron-sulfur subunit [K00245; EC 1.3.5.1]
* frdC (NYR30_02040): fumarate reductase subunit FrdC [K00246]
* frdD (NYR30_02045): fumarate reductase subunit FrdD [K00247]
* NYR30_02950: MFS transporter [K07783]
* NYR30_03255: MFS transporter [K07783]
* NYR30_08765: MFS transporter [K07783]
* uhpB (NYR30_03250): signal transduction histidine-protein kinase/phosphatase UhpB [K07675; EC 2.7.13.3]
* uhpA (NYR30_03245): transcriptional regulator UhpA [K07686]
* uhpT (NYR30_03240): hexose-6-phosphate:phosphate antiporter [K07784]
* csrA (NYR30_00820): carbon storage regulator CsrA [K03563]
* NYR30_13525: fimbrial biogenesis outer membrane usher protein [K07347]
* glnD (NYR30_05230): bifunctional uridylyltransferase/uridylyl-removing protein GlnD [K00990; EC 2.7.7.59]
* glnB (NYR30_02650): nitrogen regulatory protein P-II [K04751]
* glnA (NYR30_09245): glutamate--ammonia ligase [K01915; EC 6.3.1.2]
* NYR30_00775: ABC transporter substrate-binding protein [K08478]
* NYR30_00770: ATP-binding protein [K08475; EC 2.7.13.3]
* NYR30_00765: sigma-54 dependent transcriptional regulator [K08476]
* dctA (NYR30_00500): C4-dicarboxylate transporter DctA [K11103]
* NYR30_01005: TRAP transporter substrate-binding protein [K11688]
* NYR30_01380: TRAP transporter substrate-binding protein [K11688]
* NYR30_04775: sialic acid TRAP transporter substrate-binding protein SiaP [K11688]
* NYR30_07845: TRAP transporter substrate-binding protein [K11688]
* NYR30_09955: TRAP transporter substrate-binding protein [K11688]
* NYR30_10200: TRAP transporter substrate-binding protein [K11688]
* NYR30_10560: TRAP transporter substrate-binding protein [K11688]
* NYR30_10565: TRAP transporter substrate-binding protein [K11688]
* NYR30_10685: TRAP transporter substrate-binding protein [K11688]
* NYR30_12745: TRAP transporter substrate-binding protein [K11688]
* NYR30_01010: TRAP transporter small permease [K11689]
* NYR30_01375: TRAP transporter small permease [K11689]
* NYR30_07840: TRAP transporter small permease [K11689]
* NYR30_09950: TRAP transporter small permease [K11689]
* NYR30_10205: TRAP transporter small permease [K11689]
* NYR30_10555: TRAP transporter small permease [K11689]
* NYR30_10570: TRAP transporter small permease [K11689]
* NYR30_10695: TRAP transporter small permease subunit [K11689]
* NYR30_12750: TRAP transporter small permease [K11689]
* NYR30_01015: TRAP transporter large permease [K11690]
* dctM (NYR30_01370): C4-dicarboxylate TRAP transporter large permease protein DctM [K11690]
* NYR30_07835: TRAP transporter large permease [K11690]
* NYR30_09945: TRAP transporter large permease [K11690]
* NYR30_10210: TRAP transporter large permease [K11690]
* NYR30_10550: TRAP transporter large permease [K11690]
* NYR30_10690: TRAP transporter large permease subunit [K11690]
* NYR30_12755: TRAP transporter large permease [K11690]
* NYR30_04770: TRAP transporter large permease subunit [K21393]
* NYR30_12515: PhnD/SsuA/transferrin family substrate-binding protein [K13040; EC 2.7.13.3]
* NYR30_12520: response regulator [K13041]
* NYR30_12500: tetrathionate reductase subunit A [K08357]
* ttrB (NYR30_12510): tetrathionate reductase subunit TtrB [K08358]
* nrfD (NYR30_12505): polysulfide reductase NrfD [K08359]
* crp (NYR30_10890): cAMP-activated global transcriptional regulator CRP [K10914]
* NYR30_02880: cytochrome ubiquinol oxidase subunit I [K00425; EC 7.1.1.7]
* cydB (NYR30_02885): cytochrome d ubiquinol oxidase subunit II [K00426; EC 7.1.1.7]
* NYR30_01360: low molecular weight phosphotyrosine protein phosphatase [K25307; EC 3.1.3.48]
